Cell Envelope Biosynthesis in Microlunatus soli DSM 21800
Subsystem of EMBL GEMs Microlunatus soli DSM 21800, a genome-scale metabolic model of Microlunatus soli DSM 21800. It holds 104 reactions and 53 genes.
The model file names no subsystems; reactions are grouped by the subsystem or pathway that their identifiers have in BiGG, VMH, KEGG or MetaCyc, so a group may be only a fragment of its pathway.

1. 3-oxoacyl-[acyl-carrier-protein] reductase (n-C4:0), EC 1.1.1.100
   Acetoacetyl-ACP + H+ + NADPH ⇌ (3R)-3-Hydroxyacyl-[acyl-carrier protein] + NADP+  (cytosol)
   Genes: WP_091519234.1 or WP_091522793.1 or WP_091525279.1 or WP_091527421.1 or WP_091532955.1

2. 3-hydroxyacyl-[acyl-carrier-protein] dehydratase (n-C4:0), EC 4.2.1.58
   (3R)-3-Hydroxyacyl-[acyl-carrier protein] → But-2-enoyl-[acyl-carrier protein] + H2O  (cytosol)

3. Enoyl-[acyl-carrier-protein] reductase (NADH) (n-C4:0), EC 2.3.1.-
   But-2-enoyl-[acyl-carrier protein] + H+ + NADH → Butyryl-ACP (n-C4:0ACP) + NAD+  (cytosol)

4. 3-oxoacyl-[acyl-carrier-protein] synthase (n-C6:0), EC 2.3.1.86
   Butyryl-ACP (n-C4:0ACP) + H+ + Malonyl-[acyl-carrier protein] → 3-Oxohexanoyl-[acyl-carrier protein] + Acyl carrier protein + CO2  (cytosol)
   Genes: WP_091528549.1 or WP_091532164.1

5. 3-oxoacyl-[acyl-carrier-protein] reductase (n-C6:0), EC 2.3.1.86
   3-Oxohexanoyl-[acyl-carrier protein] + H+ + NADPH ⇌ (R)-3-Hydroxyhexanoyl-[acyl-carrier protein] + NADP+  (cytosol)
   Genes: WP_091519234.1 or WP_091522793.1 or WP_091525279.1 or WP_091527421.1 or WP_091532955.1

6. 3-hydroxyacyl-[acyl-carrier-protein] dehydratase (n-C6:0), EC 4.2.1.59
   (R)-3-Hydroxyhexanoyl-[acyl-carrier protein] → H2O + Trans-Hex-2-enoyl-[acyl-carrier protein]  (cytosol)

7. Enoyl-[acyl-carrier-protein] reductase (NADH) (n-C6:0), EC 2.3.1.-
   H+ + NADH + Trans-Hex-2-enoyl-[acyl-carrier protein] → Hexanoyl-ACP (n-C6:0ACP) + NAD+  (cytosol)

8. 3-oxoacyl-[acyl-carrier-protein] synthase (n-C8:0), EC 2.3.1.86
   H+ + Hexanoyl-ACP (n-C6:0ACP) + Malonyl-[acyl-carrier protein] → 3-Oxooctanoyl-[acyl-carrier protein] + Acyl carrier protein + CO2  (cytosol)
   Genes: WP_091528549.1 or WP_091532164.1

9. 3-oxoacyl-[acyl-carrier-protein] reductase (n-C8:0), EC 2.3.1.86
   3-Oxooctanoyl-[acyl-carrier protein] + H+ + NADPH ⇌ (R)-3-Hydroxyoctanoyl-[acyl-carrier protein] + NADP+  (cytosol)
   Genes: WP_091519234.1 or WP_091522793.1 or WP_091525279.1 or WP_091527421.1 or WP_091532955.1

10. Acyl-[acyl-carrier-protein] synthetase (n-C14:0), EC 6.2.1.20
   Acyl carrier protein + ATP + Tetradecanoate (n-C14:0) → AMP + Myristoyl-ACP (n-C14:0ACP) + Diphosphate  (cytosol)
   Genes: WP_091525502.1 or WP_091532140.1

11. 3-oxoacyl-[acyl-carrier-protein] synthase (n-C16:0), EC 2.3.1.86
   H+ + Malonyl-[acyl-carrier protein] + Myristoyl-ACP (n-C14:0ACP) → 3-Oxohexadecanoyl-[acyl-carrier protein] + Acyl carrier protein + CO2  (cytosol)
   Genes: WP_091528549.1 or WP_091532164.1

12. 3-oxoacyl-[acyl-carrier-protein] reductase (n-C16:0), EC 2.3.1.86
   3-Oxohexadecanoyl-[acyl-carrier protein] + H+ + NADPH ⇌ R-3-hydroxypalmitoyl-[acyl-carrier protein] + NADP+  (cytosol)
   Genes: WP_091519234.1 or WP_091522793.1 or WP_091525279.1 or WP_091527421.1 or WP_091532955.1

13. 3-hydroxyacyl-[acyl-carrier-protein] dehydratase (n-C16:0), EC 4.2.1.59
   R-3-hydroxypalmitoyl-[acyl-carrier protein] → H2O + Trans-Hexadec-2-enoyl-[acyl-carrier protein]  (cytosol)

14. Enoyl-[acyl-carrier-protein] reductase (NADH) (n-C16:0), EC 1.3.1.9
   H+ + NADH + Trans-Hexadec-2-enoyl-[acyl-carrier protein] → NAD+ + Palmitoyl-ACP (n-C16:0ACP)  (cytosol)

15. 3-oxoacyl-[acyl-carrier-protein] synthase (n-C18:0), EC 2.3.1.41
   H+ + Malonyl-[acyl-carrier protein] + Palmitoyl-ACP (n-C16:0ACP) → 3-Oxooctadecanoyl-[acyl-carrier protein] + Acyl carrier protein + CO2  (cytosol)
   Genes: WP_091528549.1 or WP_091532164.1

16. 3-oxoacyl-[acyl-carrier-protein] reductase (n-C18:0), EC 1.1.1.100
   3-Oxooctadecanoyl-[acyl-carrier protein] + H+ + NADPH ⇌ (R)-3-Hydroxyoctadecanoyl-[acyl-carrier protein] + NADP+  (cytosol)
   Genes: WP_091519234.1 or WP_091522793.1 or WP_091525279.1 or WP_091527421.1 or WP_091532955.1

17. 3-hydroxyacyl-[acyl-carrier-protein] dehydratase (n-C18:0), EC 4.2.1.61
   (R)-3-Hydroxyoctadecanoyl-[acyl-carrier protein] → H2O + Trans-octadec-2-enoyl-[acyl-carrier protein]  (cytosol)

18. Enoyl-[acyl-carrier-protein] reductase (NADH) (n-C18:0), EC 1.3.1.9
   H+ + NADH + Trans-octadec-2-enoyl-[acyl-carrier protein] → NAD+ + Octadecanoyl-ACP (n-C18:0ACP)  (cytosol)

19. Acyl-[acyl-carrier-protein] synthetase  (n-C14:1), EC 6.2.1.20
   Acyl carrier protein + ATP + Tetradecenoate (n-C14:1) → AMP + Diphosphate + Cis-tetradec-7-enoyl-[acyl-carrier protein] (n-C14:1)  (cytosol)
   Genes: WP_091525502.1 or WP_091532140.1

20. 3-oxoacyl-[acyl-carrier-protein] synthase (n-C16:1), EC 2.3.1.41
   H+ + Malonyl-[acyl-carrier protein] + Cis-tetradec-7-enoyl-[acyl-carrier protein] (n-C14:1) → 3-oxo-cis-palm-9-eoyl-[acyl-carrier protein] + Acyl carrier protein + CO2  (cytosol)
   Genes: WP_091528549.1 or WP_091532164.1

21. 3-oxoacyl-[acyl-carrier-protein] reductase (n-C16:1), EC 1.1.1.100
   3-oxo-cis-palm-9-eoyl-[acyl-carrier protein] + H+ + NADPH → (R)-3-hydroxy-cis-palm-9-eoyl-[acyl-carrier protein] + NADP+  (cytosol)
   Genes: WP_091519234.1 or WP_091522793.1 or WP_091525279.1 or WP_091527421.1 or WP_091532955.1

22. 3-hydroxyacyl-[acyl-carrier-protein] dehydratase (n-C16:1), EC 4.2.1.61
   (R)-3-hydroxy-cis-palm-9-eoyl-[acyl-carrier protein] → H2O + Trans-3-cis-9-palmitoleoyl-[acyl-carrier protein]  (cytosol)

23. Enoyl-[acyl-carrier-protein] reductase (NADH) (n-C16:1), EC 1.3.1.9
   H+ + NADH + Trans-3-cis-9-palmitoleoyl-[acyl-carrier protein] → Cis-hexadec-9-enoyl-[acyl-carrier protein] (n-C16:1) + NAD+  (cytosol)

24. 3-oxoacyl-[acyl-carrier-protein] synthase (n-C18:1), EC 2.3.1.179
   H+ + Cis-hexadec-9-enoyl-[acyl-carrier protein] (n-C16:1) + Malonyl-[acyl-carrier protein] → 3-oxo-cis-vacc-11-enoyl-[acyl-carrier protein] + Acyl carrier protein + CO2  (cytosol)
   Genes: WP_091528549.1 or WP_091532164.1

25. 3-oxoacyl-[acyl-carrier-protein] reductase (n-C18:1), EC 1.1.1.100
   3-oxo-cis-vacc-11-enoyl-[acyl-carrier protein] + H+ + NADPH → (R)-3-hydroxy-cis-vacc-11-enoyl-[acyl-carrier protein] + NADP+  (cytosol)
   Genes: WP_091519234.1 or WP_091522793.1 or WP_091525279.1 or WP_091527421.1 or WP_091532955.1

26. 3-hydroxyacyl-[acyl-carrier-protein] dehydratase (n-C18:1), EC 4.2.1.61
   (R)-3-hydroxy-cis-vacc-11-enoyl-[acyl-carrier protein] → H2O + Trans-3-cis-11-vacceoyl-[acyl-carrier protein]  (cytosol)

27. Enoyl-[acyl-carrier-protein] reductase (NADH) (n-C18:1), EC 1.3.1.9
   H+ + NADH + Trans-3-cis-11-vacceoyl-[acyl-carrier protein] → NAD+ + Cis-octadec-11-enoyl-[acyl-carrier protein] (n-C18:1)  (cytosol)

28. Acyl-[acyl-carrier-protein] synthetase  (n-C16:0), EC 6.2.1.20
   Acyl carrier protein + ATP + Hexadecanoate (n-C16:0) → AMP + Palmitoyl-ACP (n-C16:0ACP) + Diphosphate  (cytosol)
   Genes: WP_091525502.1 or WP_091532140.1

29. Acyl-[acyl-carrier-protein] synthetase  (n-C16:1)
   Acyl carrier protein + ATP + Hexadecenoate (n-C16:1) → AMP + Cis-hexadec-9-enoyl-[acyl-carrier protein] (n-C16:1) + Diphosphate  (cytosol)
   Genes: WP_091525502.1 or WP_091532140.1

30. Acyl-[acyl-carrier-protein] synthetase  (n-C18:1)
   Acyl carrier protein + ATP + Octadecenoate (n-C18:1) → AMP + Cis-octadec-11-enoyl-[acyl-carrier protein] (n-C18:1) + Diphosphate  (cytosol)
   Genes: WP_091525502.1 or WP_091532140.1

31. Acyl-[acyl-carrier-protein] synthetase  (n-C18:0), EC 6.2.1.20
   Acyl carrier protein + ATP + Octadecanoate (n-C18:0) → AMP + Octadecanoyl-ACP (n-C18:0ACP) + Diphosphate  (cytosol)
   Genes: WP_091525502.1 or WP_091532140.1

32. Acyl-[acyl-carrier-protein] synthetase  (n-C12:0), EC 6.2.1.
   Acyl carrier protein + ATP + Dodecanoate (n-C12:0) → AMP + Dodecanoyl-ACP (n-C12:0ACP) + Diphosphate  (cytosol)
   Genes: WP_091525502.1 or WP_091532140.1

33. 3-oxoacyl-[acyl-carrier-protein] synthase (n-C14:0), EC 2.3.1.86
   Dodecanoyl-ACP (n-C12:0ACP) + H+ + Malonyl-[acyl-carrier protein] → 3-Oxotetradecanoyl-[acyl-carrier protein] + Acyl carrier protein + CO2  (cytosol)
   Genes: WP_091528549.1 or WP_091532164.1

34. 3-oxoacyl-[acyl-carrier-protein] reductase (n-C14:0), EC 2.3.1.86
   3-Oxotetradecanoyl-[acyl-carrier protein] + H+ + NADPH ⇌ (R)-3-Hydroxytetradecanoyl-[acyl-carrier protein] + NADP+  (cytosol)
   Genes: WP_091519234.1 or WP_091522793.1 or WP_091525279.1 or WP_091527421.1 or WP_091532955.1

35. Acyl-[acyl-carrier-protein] synthetase  (n-C10:0), EC 6.2.1.20
   Acyl carrier protein + ATP + Decanoate (n-C10:0) → AMP + Decanoyl-ACP (n-C10:0ACP) + Diphosphate  (cytosol)
   Genes: WP_091525502.1 or WP_091532140.1

36. 3-oxoacyl-[acyl-carrier-protein] synthase (n-C12:0), EC 2.3.1.86
   Decanoyl-ACP (n-C10:0ACP) + H+ + Malonyl-[acyl-carrier protein] → 3-Oxododecanoyl-[acyl-carrier protein] + Acyl carrier protein + CO2  (cytosol)
   Genes: WP_091528549.1 or WP_091532164.1

37. 3-oxoacyl-[acyl-carrier-protein] reductase (n-C12:0), EC 2.3.1.86
   3-Oxododecanoyl-[acyl-carrier protein] + H+ + NADPH ⇌ (R)-3-Hydroxydodecanoyl-[acyl-carrier protein] + NADP+  (cytosol)
   Genes: WP_091519234.1 or WP_091522793.1 or WP_091525279.1 or WP_091527421.1 or WP_091532955.1

38. Acyl-[acyl-carrier-protein] synthetase  (n-C8:0), EC 6.2.1.
   Acyl carrier protein + ATP + Octanoate (n-C8:0) → AMP + Octanoyl-ACP (n-C8:0ACP) + Diphosphate  (cytosol)
   Genes: WP_091525502.1 or WP_091532140.1

39. 3-oxoacyl-[acyl-carrier-protein] synthase (n-C10:0), EC 2.3.1.86
   H+ + Malonyl-[acyl-carrier protein] + Octanoyl-ACP (n-C8:0ACP) → 3-Oxodecanoyl-[acyl-carrier protein] + Acyl carrier protein + CO2  (cytosol)
   Genes: WP_091528549.1 or WP_091532164.1

40. 3-oxoacyl-[acyl-carrier-protein] reductase (n-C10:0), EC 2.3.1.86
   3-Oxodecanoyl-[acyl-carrier protein] + H+ + NADPH ⇌ (R)-3-Hydroxydecanoyl-[acyl-carrier protein] + NADP+  (cytosol)
   Genes: WP_091519234.1 or WP_091522793.1 or WP_091525279.1 or WP_091527421.1 or WP_091532955.1

41. 3-hydroxyacyl-[acyl-carrier-protein] dehydratase (n-C10:0), EC 4.2.1.59
   (R)-3-Hydroxydecanoyl-[acyl-carrier protein] → H2O + Trans-Dec-2-enoyl-[acyl-carrier protein]  (cytosol)

42. Trans-2-decenoyl-ACP isomerase
   Trans-Dec-2-enoyl-[acyl-carrier protein] ⇌ Cis-dec-3-enoyl-[acyl-carrier protein] (n-C10:1)  (cytosol)

43. 3-oxoacyl-[acyl-carrier-protein] synthase (n-C12:1), EC 2.3.1.41
   Cis-dec-3-enoyl-[acyl-carrier protein] (n-C10:1) + H+ + Malonyl-[acyl-carrier protein] → 3-oxo-cis-dodec-5-enoyl-[acyl-carrier protein] + Acyl carrier protein + CO2  (cytosol)
   Genes: WP_091528549.1 or WP_091532164.1

44. 3-oxoacyl-[acyl-carrier-protein] reductase (n-C12:1), EC 1.1.1.100
   3-oxo-cis-dodec-5-enoyl-[acyl-carrier protein] + H+ + NADPH → (R)-3-hydroxy-cis-dodec-5-enoyl-[acyl-carrier protein] + NADP+  (cytosol)
   Genes: WP_091519234.1 or WP_091522793.1 or WP_091525279.1 or WP_091527421.1 or WP_091532955.1

45. 3-hydroxyacyl-[acyl-carrier-protein] dehydratase (n-C12:1), EC 4.2.1.61
   (R)-3-hydroxy-cis-dodec-5-enoyl-[acyl-carrier protein] → H2O + Trans-3-cis-5-dodecenoyl-[acyl-carrier protein]  (cytosol)

46. Enoyl-[acyl-carrier-protein] reductase (NADH) (n-C12:1), EC 1.3.1.9
   H+ + NADH + Trans-3-cis-5-dodecenoyl-[acyl-carrier protein] → Cis-dodec-5-enoyl-[acyl-carrier protein] (n-C12:1) + NAD+  (cytosol)

47. 3-oxoacyl-[acyl-carrier-protein] synthase (n-C14:1), EC 2.3.1.41
   Cis-dodec-5-enoyl-[acyl-carrier protein] (n-C12:1) + H+ + Malonyl-[acyl-carrier protein] → 3-oxo-cis-myristol-7-eoyl-[acyl-carrier protein] + Acyl carrier protein + CO2  (cytosol)
   Genes: WP_091528549.1 or WP_091532164.1

48. 3-oxoacyl-[acyl-carrier-protein] reductase (n-C14:1), EC 1.1.1.100
   3-oxo-cis-myristol-7-eoyl-[acyl-carrier protein] + H+ + NADPH → (R)-3-hydroxy-cis-myristol-7-eoyl-[acyl-carrier protein] + NADP+  (cytosol)
   Genes: WP_091519234.1 or WP_091522793.1 or WP_091525279.1 or WP_091527421.1 or WP_091532955.1

49. 3-hydroxyacyl-[acyl-carrier-protein] dehydratase (n-C14:1), EC 4.2.1.61
   (R)-3-hydroxy-cis-myristol-7-eoyl-[acyl-carrier protein] → H2O + Trans-3-cis-7-myristoleoyl-[acyl-carrier protein]  (cytosol)

50. Enoyl-[acyl-carrier-protein] reductase (NADH) (n-C14:1), EC 1.3.1.9
   H+ + NADH + Trans-3-cis-7-myristoleoyl-[acyl-carrier protein] → NAD+ + Cis-tetradec-7-enoyl-[acyl-carrier protein] (n-C14:1)  (cytosol)

51. D-alanine-D-alanine ligase (reversible), EC 6.3.2.4
   2 D-Alanine + ATP ⇌ ADP + D-Alanyl-D-alanine + H+ + Phosphate  (cytosol)
   Genes: WP_091525573.1 or WP_091525744.1 or WP_091526630.1 or WP_091529000.1

52. UDP-N-acetylmuramoyl-L-alanyl-D-glutamyl-meso-2,6-diaminopimeloyl-D-alanyl-D-alanine synthetase, EC 6.3.2.10
   D-Alanyl-D-alanine + ATP + UDP-N-acetylmuramoyl-L-alanyl-D-gamma-glutamyl-meso-2,6-diaminopimelate → ADP + H+ + Phosphate + UDP-N-acetylmuramoyl-L-alanyl-D-glutamyl-meso-2,6-diaminopimeloyl-D-alanyl-D-alanine  (cytosol)
   Genes: WP_091525576.1

53. Phospho-N-acetylmuramoyl-pentapeptide-transferase (meso-2,6-diaminopimelate), EC 2.7.8.13
   Undecaprenyl phosphate + UDP-N-acetylmuramoyl-L-alanyl-D-glutamyl-meso-2,6-diaminopimeloyl-D-alanyl-D-alanine → Undecaprenyl-diphospho-N-acetylmuramoyl-L-alanyl-D-glutamyl-meso-2,6-diaminopimeloyl-D-alanyl-D-alanine + UMP  (cytosol)
   Genes: WP_091531150.1

54. UDP-N-acetylglucosamine-N-acetylmuramyl-(pentapeptide)pyrophosphoryl-undecaprenol N-acetylglucosamine transferase, EC 2.4.1.227
   UDP-N-acetyl-D-glucosamine + Undecaprenyl-diphospho-N-acetylmuramoyl-L-alanyl-D-glutamyl-meso-2,6-diaminopimeloyl-D-alanyl-D-alanine → H+ + Undecaprenyl-diphospho-N-acetylmuramoyl-(N-acetylglucosamine)-L-ala-D-glu-meso-2,6-diaminopimeloyl-D-ala-D-ala + UDP  (cytosol)
   Genes: WP_091525570.1

55. PBP substrate translocator
   Undecaprenyl-diphospho-N-acetylmuramoyl-(N-acetylglucosamine)-L-ala-D-glu-meso-2,6-diaminopimeloyl-D-ala-D-ala [cytosol] ⇌ Undecaprenyl-diphospho-N-acetylmuramoyl-(N-acetylglucosamine)-L-ala-D-glu-meso-2,6-diaminopimeloyl-D-ala-D-ala [extracellular space]
   Genes: WP_091531241.1

56. Ethanolamine ammonia-lyase, EC 4.3.1.7
   Ethanolamine → Acetaldehyde + Ammonium  (cytosol)

57. Fatty-acid-CoA ligase (decanoate transport via vectoral Co-A coupling)
   ATP [cytosol] + CoA [cytosol] + Decanoate (n-C10:0) [periplasm] + H+ [periplasm] → AMP [cytosol] + Decanoyl-CoA (n-C10:0CoA) [cytosol] + H+ [cytosol] + Diphosphate [cytosol]
   Genes: WP_091522392.1 or WP_091523680.1 or WP_091525379.1 or WP_091526302.1 or WP_091529156.1

58. Fatty-acid-CoA thioesterase (decanoate), EC 3.1.2.2
   Decanoyl-CoA (n-C10:0CoA) + H2O → CoA + Decanoate (n-C10:0) + H+  (cytosol)
   Genes: WP_091529419.1

59. Fatty-acid-CoA ligase (dodecanoate transport via vectoral Co-A coupling)
   ATP [cytosol] + CoA [cytosol] + Dodecanoate (n-C12:0) [periplasm] + H+ [periplasm] → AMP [cytosol] + Dodecanoyl-CoA (n-C12:0CoA) [cytosol] + H+ [cytosol] + Diphosphate [cytosol]
   Genes: WP_091522392.1 or WP_091523680.1 or WP_091525379.1 or WP_091526302.1 or WP_091529156.1

60. Fatty-acid-CoA thioesterase (dodecanoate), EC 3.1.2.2
   Dodecanoyl-CoA (n-C12:0CoA) + H2O → CoA + Dodecanoate (n-C12:0) + H+  (cytosol)
   Genes: WP_091529419.1

61. Fatty-acid-CoA ligase (tetradecanoate transport via vectoral Co-A coupling)
   ATP [cytosol] + CoA [cytosol] + H+ [periplasm] + Tetradecanoate (n-C14:0) [periplasm] → AMP [cytosol] + H+ [cytosol] + Diphosphate [cytosol] + Tetradecanoyl-CoA (n-C14:0CoA) [cytosol]
   Genes: WP_091522392.1 or WP_091523680.1 or WP_091525379.1 or WP_091526302.1 or WP_091529156.1

62. Fatty-acid-CoA thioesterase (tetradecanoate), EC 3.1.2.2
   H2O + Tetradecanoyl-CoA (n-C14:0CoA) → CoA + H+ + Tetradecanoate (n-C14:0)  (cytosol)
   Genes: WP_091529419.1

63. Fatty-acid-CoA ligase (tetradecenoate transport via vectoral Co-A coupling)
   ATP [cytosol] + CoA [cytosol] + H+ [periplasm] + Tetradecenoate (n-C14:1) [periplasm] → AMP [cytosol] + H+ [cytosol] + Diphosphate [cytosol] + Tetradecenoyl-CoA (n-C14:1CoA) [cytosol]
   Genes: WP_091522392.1 or WP_091523680.1 or WP_091525379.1 or WP_091526302.1

64. Fatty-acid-CoA thioesterase (tetradecenoate)
   H2O + Tetradecenoyl-CoA (n-C14:1CoA) → CoA + H+ + Tetradecenoate (n-C14:1)  (cytosol)
   Genes: WP_091529419.1

65. Fatty-acid-CoA ligase (hexadecanoate transport via vectoral Co-A coupling)
   ATP [cytosol] + CoA [cytosol] + H+ [periplasm] + Hexadecanoate (n-C16:0) [periplasm] → AMP [cytosol] + H+ [cytosol] + Palmitoyl-CoA (n-C16:0CoA) [cytosol] + Diphosphate [cytosol]
   Genes: WP_091522392.1 or WP_091523680.1 or WP_091525379.1 or WP_091526302.1 or WP_091529156.1

66. Fatty-acid-CoA thioesterase (hexadecanoate), EC 3.1.2.22
   H2O + Palmitoyl-CoA (n-C16:0CoA) → CoA + H+ + Hexadecanoate (n-C16:0)  (cytosol)
   Genes: WP_091529419.1

67. Fatty-acid-CoA ligase (hexadecenoate transport via vectoral Co-A coupling)
   ATP [cytosol] + CoA [cytosol] + H+ [periplasm] + Hexadecenoate (n-C16:1) [periplasm] → AMP [cytosol] + H+ [cytosol] + Hexadecenoyl-CoA (n-C16:1CoA) [cytosol] + Diphosphate [cytosol]
   Genes: WP_091522392.1 or WP_091523680.1 or WP_091525379.1 or WP_091526302.1

68. Fatty-acid-CoA thioesterase (hexadecenoate)
   H2O + Hexadecenoyl-CoA (n-C16:1CoA) → CoA + H+ + Hexadecenoate (n-C16:1)  (cytosol)
   Genes: WP_091529419.1

69. Fatty-acid-CoA ligase (octadecanoate transport via vectoral Co-A coupling)
   ATP [cytosol] + CoA [cytosol] + H+ [periplasm] + Octadecanoate (n-C18:0) [periplasm] → AMP [cytosol] + H+ [cytosol] + Diphosphate [cytosol] + Stearoyl-CoA (n-C18:0CoA) [cytosol]
   Genes: WP_091522392.1 or WP_091523680.1 or WP_091525379.1 or WP_091526302.1

70. Fatty-acid-CoA thioesterase (octadecanoate), EC 3.1.2.2
   H2O + Stearoyl-CoA (n-C18:0CoA) → CoA + H+ + Octadecanoate (n-C18:0)  (cytosol)
   Genes: WP_091529419.1

71. Fatty-acid-CoA ligase (octadecenoate transport via vectoral Co-A coupling)
   ATP [cytosol] + CoA [cytosol] + H+ [periplasm] + Octadecenoate (n-C18:1) [periplasm] → AMP [cytosol] + H+ [cytosol] + Octadecenoyl-CoA (n-C18:1CoA) [cytosol] + Diphosphate [cytosol]
   Genes: WP_091522392.1 or WP_091523680.1 or WP_091525379.1 or WP_091526302.1

72. Fatty-acid-CoA thioesterase (octadecenoate)
   H2O + Octadecenoyl-CoA (n-C18:1CoA) → CoA + H+ + Octadecenoate (n-C18:1)  (cytosol)
   Genes: WP_091529419.1

73. Fatty-acid-CoA ligase (hexanoate transport via vectoral Co-A coupling)
   ATP [cytosol] + CoA [cytosol] + H+ [periplasm] + Hexanoate (n-C6:0) [periplasm] → AMP [cytosol] + H+ [cytosol] + Hexanoyl-CoA (n-C6:0CoA) [cytosol] + Diphosphate [cytosol]
   Genes: WP_091522392.1 or WP_091523680.1 or WP_091525379.1 or WP_091526302.1 or WP_091529156.1

74. Fatty-acid-CoA thioesterase (hexanoate)
   H2O + Hexanoyl-CoA (n-C6:0CoA) → CoA + H+ + Hexanoate (n-C6:0)  (cytosol)
   Genes: WP_091529419.1

75. Fatty-acid-CoA ligase (octanoate transport via vectoral Co-A coupling)
   ATP [cytosol] + CoA [cytosol] + H+ [periplasm] + Octanoate (n-C8:0) [periplasm] → AMP [cytosol] + H+ [cytosol] + Octanoyl-CoA (n-C8:0CoA) [cytosol] + Diphosphate [cytosol]
   Genes: WP_091522392.1 or WP_091523680.1 or WP_091525379.1 or WP_091526302.1 or WP_091529156.1

76. Fatty-acid-CoA thioesterase (octanoate)
   H2O + Octanoyl-CoA (n-C8:0CoA) → CoA + H+ + Octanoate (n-C8:0)  (cytosol)
   Genes: WP_091529419.1

77. Glucosamine-1-phosphate N-acetyltransferase, EC 2.3.1.157
   Acetyl-CoA + D-Glucosamine 1-phosphate → N-Acetyl-D-glucosamine 1-phosphate + CoA + H+  (cytosol)
   Genes: WP_091524027.1 or WP_091532080.1

78. UDP-N-acetylglucosamine diphosphorylase, EC 2.7.7.23
   N-Acetyl-D-glucosamine 1-phosphate + H+ + UTP → Diphosphate + UDP-N-acetyl-D-glucosamine  (cytosol)
   Genes: WP_091524027.1 or WP_091532080.1

79. UDP-N-acetylglucosamine 1-carboxyvinyltransferase, EC 2.5.1.7
   Phosphoenolpyruvate + UDP-N-acetyl-D-glucosamine → Phosphate + UDP-N-acetyl-3-O-(1-carboxyvinyl)-D-glucosamine  (cytosol)
   Genes: WP_091530536.1 or WP_091531891.1

80. UDP-N-acetylenolpyruvoylglucosamine reductase, EC 1.3.1.98
   H+ + NADPH + UDP-N-acetyl-3-O-(1-carboxyvinyl)-D-glucosamine → NADP+ + UDP-N-acetylmuramate  (cytosol)
   Genes: WP_091526864.1

81. UDP-N-acetylmuramoyl-L-alanine synthetase, EC 6.3.2.8
   L-Alanine + ATP + UDP-N-acetylmuramate → ADP + H+ + Phosphate + UDP-N-acetylmuramoyl-L-alanine  (cytosol)
   Genes: WP_091520459.1

82. UDP-N-acetylmuramoyl-L-alanyl-D-glutamate synthetase, EC 6.3.2.9
   ATP + D-Glutamate + UDP-N-acetylmuramoyl-L-alanine → ADP + H+ + Phosphate + UDP-N-acetylmuramoyl-L-alanyl-D-glutamate  (cytosol)
   Genes: WP_091520473.1

83. UDP-N-acetylmuramoyl-L-alanyl-D-glutamyl-meso-2,6-diaminopimelate synthetase, EC 6.3.2.13
   Meso-2,6-Diaminoheptanedioate + ATP + UDP-N-acetylmuramoyl-L-alanyl-D-glutamate → ADP + H+ + Phosphate + UDP-N-acetylmuramoyl-L-alanyl-D-gamma-glutamyl-meso-2,6-diaminopimelate  (cytosol)
   Genes: WP_091531911.1 or WP_091532878.1

84. Alpha-D-glucose cytidylyltransferase, EC 2.7.7.33
   CTP + D-Glucose 1-phosphate + H+ ⇌ Diphosphate + CDP-glucose  (cytosol)
   Genes: WP_091526851.1

85. CDP glucose 4 6 dehydratase, EC 4.2.1.45
   CDP-glucose → H2O + CDP-4-dehydro-6-deoxy-D-glucose  (cytosol)

86. CDP 4 dehydro 6 deoxyglucose reductase
   H+ + NADH + CDP-4-dehydro-6-deoxy-D-glucose → H2O + NAD+ + CDP-4-dehydro-3-6-dideoxy-D-glucose  (cytosol)

87. CDP abequose synthase
   H+ + NADH + CDP-4-dehydro-3-6-dideoxy-D-glucose → NAD+ + CDP-abequose  (cytosol)

88. Abequosyl transferase
   CDP-abequose + Undecaprenyl diphosphate galactose-rhamnose-mannose → CDP + H+ + Undecaprenyl diphosphate galactose-rhamnose-mannose-abequose  (cytosol)

89. O-antigen Acetyl-Transferase
   Acetyl-CoA + Undecaprenyl diphosphate galactose-rhamnose-mannose-abequose → CoA + Undecaprenyl diphosphate galactose-rhamnose-mannose-abequose-acetyl  (cytosol)

90. Glucose-1-phosphate thymidylyltransferase, EC 2.7.7.24
   DTTP + D-Glucose 1-phosphate + H+ → DTDPglucose + Diphosphate  (cytosol)
   Genes: WP_091525787.1 or WP_091526775.1 or WP_091526851.1

91. DTDPglucose 4,6-dehydratase, EC 4.2.1.46
   DTDPglucose → DTDP-4-dehydro-6-deoxy-D-glucose + H2O  (cytosol)
   Genes: WP_091526045.1 or WP_091526354.1 or WP_091526776.1 or WP_091532453.1

92. DTDP-4-dehydrorhamnose 3,5-epimerase, EC 5.1.3.13
   DTDP-4-dehydro-6-deoxy-D-glucose → DTDP-4-dehydro-6-deoxy-L-mannose  (cytosol)
   Genes: WP_091526853.1

93. DTDP-4-dehydrorhamnose reductase, EC 1.1.1.133
   DTDP-4-dehydro-6-deoxy-L-mannose + H+ + NADPH → DTDP-L-rhamnose + NADP+  (cytosol)
   Genes: WP_091526777.1 or WP_091526789.1

94. Rhamnosyl transferase
   DTDP-L-rhamnose + Undecaprenyl diphosphate galactose → DTDP + H+ + Undecaprenyl diphosphate galactose-rhamnose  (cytosol)

95. Mannosyl transferase
   GDP-D-mannose + Undecaprenyl diphosphate galactose-rhamnose → GDP + H+ + Undecaprenyl diphosphate galactose-rhamnose-mannose  (cytosol)

96. UTP-glucose-1-phosphate uridylyltransferase (irreversible), EC 2.7.7.9
   D-Glucose 1-phosphate + H+ + UTP → Diphosphate + UDPglucose  (cytosol)
   Genes: WP_091522604.1

97. UDPglucose 6-dehydrogenase, EC 1.1.1.22
   H2O + 2 NAD+ + UDPglucose → 3 H+ + 2 NADH + UDP-D-glucuronate  (cytosol)
   Genes: WP_091527094.1 or WP_091531300.1

98. Glutamine-fructose-6-phosphate transaminase, EC 2.6.1.16
   D-Fructose 6-phosphate + L-Glutamine → D-Glucosamine 6-phosphate + L-Glutamate  (cytosol)
   Genes: WP_091527029.1 or WP_091532584.1

99. Phosphoglucosamine mutase, EC 5.4.2.10
   D-Glucosamine 1-phosphate ⇌ D-Glucosamine 6-phosphate  (cytosol)

100. Glutamate racemase, EC 5.1.1.3
   D-Glutamate ⇌ L-Glutamate  (cytosol)
   Genes: WP_091532873.1

101. Mannose-1-phosphate guanylyltransferase (GDP), EC 2.7.7.22
   GDP + H+ + D-Mannose 1-phosphate → GDP-D-mannose + Phosphate  (cytosol)
   Genes: WP_091527246.1

102. Myo-inositol 1-phosphatase, EC 3.1.3.25
   H2O + 1D-myo-Inositol 1-phosphate → Myo-Inositol + Phosphate  (cytosol)
   Genes: WP_091518167.1 or WP_091518339.1 or WP_091527557.1

103. Undecaprenyl-diphosphatase
   H2O + Undecaprenyl diphosphate → H+ + Phosphate + Undecaprenyl phosphate  (cytosol)
   Genes: WP_091527402.1

104. Undecaprenol-phosphate galactosephosphotransferase
   2 H+ + Undecaprenyl phosphate + UDPgalactose → UMP + Undecaprenyl diphosphate galactose  (cytosol)

Genes: WP_091519234.1, WP_091522793.1, WP_091525279.1, WP_091527421.1, WP_091532955.1, WP_091528549.1, WP_091532164.1, WP_091525502.1, WP_091532140.1, WP_091525573.1, WP_091525744.1, WP_091526630.1, WP_091529000.1, WP_091529419.1, WP_091522392.1, WP_091523680.1, WP_091525379.1, WP_091526302.1, WP_091529156.1, WP_091524027.1, WP_091532080.1, WP_091526851.1, WP_091525787.1, WP_091526775.1, WP_091522604.1, WP_091527029.1, WP_091532584.1, WP_091532873.1, WP_091527246.1, WP_091518167.1, WP_091518339.1, WP_091527557.1, WP_091531150.1, WP_091526853.1, WP_091526777.1, WP_091526789.1, WP_091526045.1, WP_091526354.1, WP_091526776.1, WP_091532453.1, WP_091531911.1, WP_091532878.1, WP_091531241.1, WP_091530536.1, WP_091531891.1, WP_091525570.1, WP_091520473.1, WP_091520459.1, WP_091526864.1, WP_091527402.1, WP_091527094.1, WP_091531300.1, WP_091525576.1